Phenylalanine metabolism in Coprobacillus cateniformis D6
Subsystem of AGORA2 Coprobacillus cateniformis D6, a genome-scale metabolic model of Coprobacillus cateniformis D6, version 2.01. It holds 13 reactions and 12 genes.

reaction | equation | compartment | EC | gene rule | PMID
3-deoxy-D-arabino-heptulosonate 7-phosphate synthetase | D-Erythrose 4-phosphate + H2O + Phosphoenolpyruvate -> 2-Dehydro-3-deoxy-D-arabino-heptonate 7-phosphate + phosphate | cytosol | 4.1.2.15 | aroF or aroF | -
3-dehydroquinate synthase | 2-Dehydro-3-deoxy-D-arabino-heptonate 7-phosphate -> 3-Dehydroquinate + phosphate | cytosol | 4.2.3.4 | aroB | -
3-dehydroquinate dehydratase, irreversible | 3-Dehydroquinate -> 3-Dehydroshikimate + H2O | cytosol | 4.2.1.10 | aroD | -
shikimate dehydrogenase | 3-Dehydroshikimate + H+ + NADPH <-> NADP+ + Shikimate | cytosol | 1.1.1.25 | aroE | -
shikimate:NAD+ 3-oxidoreductase | NAD+ + Shikimate <-> 3-Dehydroshikimate + H+ + NADH | cytosol | - | aroE | -
shikimate kinase | ATP + Shikimate -> ADP + H+ + Shikimate 5-phosphate | cytosol | 2.7.1.71 | HMPREF0273_RS0115090 | -
3-phosphoshikimate 1-carboxyvinyltransferase | Phosphoenolpyruvate + Shikimate 5-phosphate <-> 5-O-(1-Carboxyvinyl)-3-phosphoshikimate + phosphate | cytosol | 2.5.1.19 | aroA | -
chorismate synthase | 5-O-(1-Carboxyvinyl)-3-phosphoshikimate -> chorismate + phosphate | cytosol | 4.2.3.5 | aroC | -
chorismate mutase | chorismate -> Prephenate | cytosol | 5.4.99.5 | pheA or pheA | -
prephenate dehydratase | H+ + Prephenate -> CO2 + H2O + keto-phenylpyruvate | cytosol | 4.2.1.51 | pheA or pheA | -
Phenylalanine Transaminase | 2-Oxoglutarate + L-phenylalanine <-> L-glutamate + keto-phenylpyruvate | cytosol | 2.6.1.1, 2.6.1.42, 2.6.1.5, 2.6.1.57, 2.6.1.58, 2.6.1.9 | hisC or (HMPREF0273_RS0102025 or pdxR or HMPREF0273_RS0109770) | -
L-quinate:NADP+ 3-oxidoreductase | NADP+ + Quinate <-> 3-Dehydroquinate + H+ + NADPH | cytosol | - | aroE | -
Quinate:NAD+ 5-oxidoreductase | NAD+ + Quinate <-> 3-Dehydroquinate + H+ + NADH | cytosol | - | aroE | -